MapMan bin: RNA processing > organelle machinery > RNA modification > C-to-U RNA editing > PPR-type RNA editing factor activities
Species: Anthoceros agrestis
Database: MapMan bin assignment (PLAZA 5.0)
Identifier: 16.11.3.3.4
Parent bin: RNA processing > organelle machinery > RNA modification > C-to-U RNA editing
Child terms with annotated genes: RNA processing > organelle machinery > RNA modification > C-to-U RNA editing > PPR-type RNA editing factor activities > RNA editing factor (MEF14) (1); RNA processing > organelle machinery > RNA modification > C-to-U RNA editing > PPR-type RNA editing factor activities > RNA editing factor (OTP71) (1); RNA processing > organelle machinery > RNA modification > C-to-U RNA editing > PPR-type RNA editing factor activities > RNA editing factor (PDM2) (1)

RNA processing > organelle machinery > RNA modification > C-to-U RNA editing > PPR-type RNA editing factor activities > RNA editing factor (MEF14) (1):
AagrBONN_evm.TU.Sc2ySwM_344.1953

RNA processing > organelle machinery > RNA modification > C-to-U RNA editing > PPR-type RNA editing factor activities > RNA editing factor (OTP71) (1):
AagrBONN_evm.TU.Sc2ySwM_368.2116

RNA processing > organelle machinery > RNA modification > C-to-U RNA editing > PPR-type RNA editing factor activities > RNA editing factor (PDM2) (1):
AagrBONN_evm.TU.Sc2ySwM_117.2521
